Organism: Lotus japonicus
Source: MapMan bin assignment (MapMan store resource 543)

Genes assigned to this bin (1):
- lotjagi4g1v0348900

MapMan bin: Vesicle trafficking > multi-pathway trafficking regulation > clathrin coated vesicle (CCV) machinery > AP-5 cargo adaptor complex > medium subunit mu (AP5M)
Identifier: 22.5.1.6.3
Parent bin: Vesicle trafficking > multi-pathway trafficking regulation > clathrin coated vesicle (CCV) machinery > AP-5 cargo adaptor complex
